Organism: Gordonia polyisoprenivorans VH2. Proteins placed by automatic annotation (unreviewed entries).

Sub-pathway: 4-amino-2-methyl-5-diphosphomethylpyrimidine from 5-amino-1-(5-phospho-D-ribosyl)imidazole
Step 2 of 3: hydroxymethylpyrimidine kinase (EC 2.7.1.49); phosphooxymethylpyrimidine kinase (EC 2.7.4.7). Genes: thiD (GPOL_c08030, H6MXV0)
  4-amino-5-hydroxymethyl-2-methylpyrimidine + ATP = 4-amino-2-methyl-5-(phosphooxymethyl)pyrimidine + ADP + H(+) [RHEA:23096]
  4-amino-2-methyl-5-(phosphooxymethyl)pyrimidine + ATP = 4-amino-2-methyl-5-(diphosphooxymethyl)pyrimidine + ADP [RHEA:19893]

Sub-pathway: thiamine phosphate from 4-amino-2-methyl-5-diphosphomethylpyrimidine and 4-methyl-5-(2-phosphoethyl)-thiazole
Step 1 of 1: thiamine phosphate synthase (EC 2.5.1.3). Genes: thiE (GPOL_c06460, H6MW20)
  2-(2-carboxy-4-methylthiazol-5-yl)ethyl phosphate + 4-amino-2-methyl-5-(diphosphooxymethyl)pyrimidine + 2 H(+) = thiamine phosphate + CO2 + diphosphate [RHEA:47848]
  4-methyl-5-(2-phosphooxyethyl)-thiazole + 4-amino-2-methyl-5-(diphosphooxymethyl)pyrimidine + H(+) = thiamine phosphate + diphosphate [RHEA:22328]
  2-[(2R,5Z)-2-carboxy-4-methylthiazol-5(2H)-ylidene]ethyl phosphate + 4-amino-2-methyl-5-(diphosphooxymethyl)pyrimidine + 2 H(+) = thiamine phosphate + CO2 + diphosphate [RHEA:47844]

Sub-pathway: thiamine diphosphate from thiamine phosphate
Step 1 of 1: thiamine-phosphate kinase (EC 2.7.4.16). Genes: thiL (GPOL_c29840, H6MUL7)
  thiamine phosphate + ATP = thiamine diphosphate + ADP [RHEA:15913]

Not placed at a step:
Member: pyridoxal kinase (EC 2.7.1.35). Genes: pdxK (GPOL_c24720, H6N3N0)
  pyridoxal + ATP = pyridoxal 5'-phosphate + ADP + H(+) [RHEA:10224]
Member: phosphomethylpyrimidine synthase (EC 4.1.99.17). Genes: thiC (GPOL_c08040, H6MXV1)
  5-amino-1-(5-phospho-beta-D-ribosyl)imidazole + S-adenosyl-L-methionine = 4-amino-2-methyl-5-(phosphooxymethyl)pyrimidine + CO + 5'-deoxyadenosine + formate + L-methionine + 3 H(+) [RHEA:24840]
Member: thiazole synthase (EC 2.8.1.10). Genes: thiG (GPOL_c06490, H6MW23)
  [ThiS sulfur-carrier protein]-C-terminal-Gly-aminoethanethioate + 2-iminoacetate + 1-deoxy-D-xylulose 5-phosphate = [ThiS sulfur-carrier protein]-C-terminal Gly-Gly + 2-[(2R,5Z)-2-carboxy-4-methylthiazol-5(2H)-ylidene]ethyl phosphate + 2 H2O + H(+) [RHEA:26297]

Pathway: thiamine diphosphate biosynthesis (cofactor biosynthesis) in Gordonia polyisoprenivorans VH2.
